Organism: Ewingella americana. Proteins placed by automatic annotation (unreviewed entries).

Sub-pathway: D-ribose 5-phosphate from beta-D-ribopyranose
Step 1 of 2: D-ribose pyranase (EC 5.4.99.62). Genes: rbsD (EAH77_23105, A0A502G1B3)
  beta-D-ribopyranose = beta-D-ribofuranose [RHEA:25432]
Step 2 of 2: ribokinase (EC 2.7.1.15). Genes: rbsK (EAH77_23085, A0A502G1U6), rbsK (EAH77_18125, A0A502G9I8), rbsK (EAH77_14570, A0A502GGU8), rbsK (EAH77_00020, A0A502GQP9)
  D-ribose + ATP = D-ribose 5-phosphate + ADP + H(+) [RHEA:13697]

Pathway: D-ribose degradation (carbohydrate metabolism) in Ewingella americana.
